Urea degradation in Paraburkholderia megapolitana

Class: Nitrogen metabolism. Proteins placed by automatic annotation (unreviewed entries).

Sub-pathway: CO(2) and NH(3) from urea (urease route)
Step 1 of 1: urease (EC 3.5.1.5). Genes: ureB (SAMN05192543_102842, A0A1I3H557), ureC (SAMN05192543_102841, A0A1I3H572), ureA (SAMN05192543_102843, A0A1I3H5A9)
  urea + 2 H2O + H(+) = hydrogencarbonate + 2 NH4(+) [RHEA:20557]
